RNA degradation - Prevotella bivia
KEGG pathway pbiv03018
Organism: Prevotella bivia (Prokaryotes > Bacteria > Bacteroidota > Prevotella)
Derived from the reference map by orthology, which does not show that the pathway is active here.
Class: Genetic Information Processing > Folding, sorting and degradation

Genes:
- eno (QP022_05590): phosphopyruvate hydratase [K01689; EC 4.2.1.11]
- QP022_02805: polyribonucleotide nucleotidyltransferase [K00962; EC 2.7.7.8]
- rnr (QP022_03160): ribonuclease R [K12573; EC 3.1.13.1]
- QP022_02610: DEAD/DEAH box helicase [K05592; EC 5.6.2.7]
- QP022_00630: ATP-dependent DNA helicase RecQ [K03654; EC 5.6.2.4]
- recQ (QP022_04695): DNA helicase RecQ [K03654; EC 5.6.2.4]
- rho (QP022_00900): transcription termination factor Rho [K03628]
- rny (QP022_00005): ribonuclease Y [K18682; EC 3.1.-.-]
- pfkA (QP022_07030): 6-phosphofructokinase [K00850; EC 2.7.1.11]
- dnaK (QP022_03980): molecular chaperone DnaK [K04043]
- groL (QP022_08500): chaperonin GroEL [K04077; EC 5.6.1.7]
- QP022_09080: RNA degradosome polyphosphate kinase [K00937; EC 2.7.4.1]
- QP022_10375: HD domain-containing protein [K00970; EC 2.7.7.19]
